One subsystem of AGORA2 Butyrivibrio crossotus DSM 2876, a genome-scale metabolic model of Butyrivibrio crossotus DSM 2876, version 2.01: 125 reactions and 17 genes.

1. 14-methyl-hexa-decanoyl-ACP[acyl-carrier-protein] transferase, EC 2.3.1.180
   14-methyl-hexa-decanoyl-ACP + Coenzyme A ⇌ acyl carrier protein + fa12coa,Anteiso-C17:0 CoA Anteisoheptadecanoyl-CoA  (cytosol)
   Genes: 511680.4.peg.733
   MetaNetX MNXR53361

2. 2-methylbutanoyl-CoA[acyl-carrier-protein] transferase, EC 2.3.1.180
   2-methylbutanoyl-CoA(4-) + acyl carrier protein ⇌ 2-methylbutanoyl-ACP,2-methylbutyryl-ACP + Coenzyme A  (cytosol)
   Genes: 511680.4.peg.733
   MetaNetX MNXR53357

3. 12-methyl-tetra-decanoyl-ACP[acyl-carrier-protein] transferase, EC 2.3.1.180
   12-methyl-tetra-decanoyl-ACP + Coenzyme A ⇌ acyl carrier protein + fa4coa,Anteiso-C15:0 CoA Anteisopentadecanoyl-CoA  (cytosol)
   Genes: 511680.4.peg.733
   MetaNetX MNXR53360

4. 2-methylpropionyl-CoA[acyl-carrier-protein] transferase, EC 2.3.1.180
   acyl carrier protein + isobutyryl-CoA(4-) ⇌ 2-methylpropionyl-ACP,isobutyryl-ACP + Coenzyme A  (cytosol)
   Genes: 511680.4.peg.733
   MetaNetX MNXR53359

5. 14-methyl-pentadecanoyl-ACP[acyl-carrier-protein] transferase, EC 2.3.1.180
   14-methyl-pentadecanoyl-ACP + Coenzyme A ⇌ acyl carrier protein + fa6coa,Iso-C16:0 CoA Isohexadecanoyl-CoA  (cytosol)
   Genes: 511680.4.peg.733
   MetaNetX MNXR53365

6. 15-methyl-hexa-decanoyl-ACP[acyl-carrier-protein] transferase, EC 2.3.1.180
   15-methyl-hexa-decanoyl-ACP + Coenzyme A ⇌ acyl carrier protein + fa11coa, Iso-C17:0 CoA Isoheptadecanoyl-CoA  (cytosol)
   Genes: 511680.4.peg.733
   MetaNetX MNXR53363

7. 13-methyl-tetra-decanoyl-ACP[acyl-carrier-protein] transferase, EC 2.3.1.180
   13-methyl-tetra-decanoyl-ACP + Coenzyme A ⇌ acyl carrier protein + fa3coa,Iso-C15:0 CoA Isopentadecanoyl-CoA  (cytosol)
   Genes: 511680.4.peg.733
   MetaNetX MNXR53362

8. 12-methyl-tridecanoyl-ACP[acyl-carrier-protein] transferase, EC 2.3.1.180
   12-methyl-tridecanoyl-ACP + Coenzyme A ⇌ acyl carrier protein + fa1coa,Iso-C14:0 CoA Isotetradecanoyl-CoA  (cytosol)
   Genes: 511680.4.peg.733
   MetaNetX MNXR53364

9. 3-methylbutanoyl-CoA[acyl-carrier-protein] transferase, EC 2.3.1.180
   acyl carrier protein + Isovaleryl-CoA ⇌ 3-methylbutanoyl-ACP,isovaleryl-ACP + Coenzyme A  (cytosol)
   Genes: 511680.4.peg.733
   MetaNetX MNXR53358

10. hexadecanoyl-ACP[acyl-carrier-protein] transferase, EC 2.3.1.180
   Coenzyme A + Palmitoyl-ACP (n-C16:0ACP) ⇌ acyl carrier protein + Palmitoyl-CoA (n-C16:0CoA)  (cytosol)
   Genes: 511680.4.peg.733
   MetaNetX MNXR78083

11. stearyl-ACP[acyl-carrier-protein] transferase, EC 2.3.1.180
   Coenzyme A + Octadecanoyl-ACP (n-C18:0ACP) ⇌ acyl carrier protein + Stearoyl-CoA (n-C18:0CoA)  (cytosol)
   Genes: 511680.4.peg.733
   MetaNetX MNXR53368

12. tetradecanoyl-ACP[acyl-carrier-protein] transferase, EC 2.3.1.180
   Coenzyme A + Myristoyl-ACP (n-C14:0ACP) ⇌ acyl carrier protein + Tetradecanoyl-CoA (n-C14:0CoA)  (cytosol)
   Genes: 511680.4.peg.733
   MetaNetX MNXR53366

13. myristoyl-1-acylglycerol-3-phosphate O-acyltransferase, EC 2.3.1.51
   1-tetradecanoyl-sn-glycerol 3-phosphate + Tetradecanoyl-CoA (n-C14:0CoA) → Coenzyme A + 1,2-ditetradecanoyl-sn-glycerol 3-phosphate  (cytosol)
   Genes: 511680.4.peg.1026 or 511680.4.peg.2058 or (511680.4.peg.740 and 511680.4.peg.743) or 511680.4.peg.775
   MetaNetX MNXR94333

14. CDP-diacylglycerol synthetase (n-C14:0), EC 2.7.7.41
   CTP + proton + 1,2-ditetradecanoyl-sn-glycerol 3-phosphate → CDP-1,2-ditetradecanoylglycerol + Diphosphate  (cytosol)
   Genes: 511680.4.peg.185
   MetaNetX MNXR82152

15. Phosphatidylglycerol synthase (n-C14:0), EC 2.7.8.5
   CDP-1,2-ditetradecanoylglycerol + Glycerol 3-phosphate → CMP + proton + Phosphatidylglycerophosphate (ditetradecanoyl, n-C14:0)  (cytosol)
   Genes: 511680.4.peg.1300 or 511680.4.peg.160
   MetaNetX MNXR69693

16. stearoyl-1-acylglycerol-3-phosphate O-acyltransferase, EC 2.3.1.51
   1-octadecanoyl-sn-glycerol 3-phosphate + Stearoyl-CoA (n-C18:0CoA) → Coenzyme A + 1,2-dioctadecanoyl-sn-glycerol 3-phosphate  (cytosol)
   Genes: 511680.4.peg.1026 or 511680.4.peg.2058 or (511680.4.peg.740 and 511680.4.peg.743) or 511680.4.peg.775
   MetaNetX MNXR94334

17. CDP-diacylglycerol synthetase (n-C18:0), EC 2.7.7.41
   CTP + proton + 1,2-dioctadecanoyl-sn-glycerol 3-phosphate → CDP-1,2-dioctadecanoylglycerol + Diphosphate  (cytosol)
   Genes: 511680.4.peg.185
   MetaNetX MNXR82154

18. Phosphatidylglycerol synthase (n-C18:0), EC 2.7.8.5
   CDP-1,2-dioctadecanoylglycerol + Glycerol 3-phosphate → CMP + proton + Phosphatidylglycerophosphate (dioctadecanoyl, n-C18:0)  (cytosol)
   Genes: 511680.4.peg.1300 or 511680.4.peg.160
   MetaNetX MNXR69698

19. palmitoyl-1-acylglycerol-3-phosphate O-acyltransferase, EC 2.3.1.51
   1-hexadecanoyl-sn-glycerol 3-phosphate + Palmitoyl-CoA (n-C16:0CoA) → Coenzyme A + 1,2-dihexadecanoyl-sn-glycerol 3-phosphate  (cytosol)
   Genes: 511680.4.peg.1026 or 511680.4.peg.2058 or (511680.4.peg.740 and 511680.4.peg.743) or 511680.4.peg.775
   MetaNetX MNXR94332

20. CDP-diacylglycerol synthetase (n-C16:0), EC 2.7.7.41
   CTP + proton + 1,2-dihexadecanoyl-sn-glycerol 3-phosphate → CDP-1,2-dihexadecanoylglycerol + Diphosphate  (cytosol)
   Genes: 511680.4.peg.185
   MetaNetX MNXR82153

21. Phosphatidylglycerol synthase (n-C16:0), EC 2.7.8.5
   CDP-1,2-dihexadecanoylglycerol + Glycerol 3-phosphate → CMP + proton + Phosphatidylglycerophosphate (dihexadecanoyl, n-C16:0)  (cytosol)
   Genes: 511680.4.peg.1300 or 511680.4.peg.160
   MetaNetX MNXR69695

22. isotetradecanoyl-1-acylglycerol-3-phosphate O-acyltransferase, EC 2.3.1.51
   1-isotetradecanoyl-sn-glycerol 3-phosphate (12-methyl-tridecanoyl, iso-C14) + fa1coa,Iso-C14:0 CoA Isotetradecanoyl-CoA → Coenzyme A + proton + 1,2-diisotetradecanoyl-sn-glycerol 3-phosphate (12-methyl-tridecanoyl, iso-C14)  (cytosol)
   Genes: 511680.4.peg.1026 or 511680.4.peg.2058 or (511680.4.peg.740 and 511680.4.peg.743) or 511680.4.peg.775
   MetaNetX MNXR28673

23. isotetradecanoyl-phosphatidate cytidylyltransferase, EC 2.7.7.41
   CTP + proton + 1,2-diisotetradecanoyl-sn-glycerol 3-phosphate (12-methyl-tridecanoyl, iso-C14) → CDP-1,2-diisotetradecanoylglycerol (12-methyl-tridecanoyl, iso-C14) + Diphosphate  (cytosol)
   Genes: 511680.4.peg.185
   MetaNetX MNXR80503

24. isotetradecanoyl-CDPdiacylglycerolsn-glycerol-3-phosphate 3-phosphatidyltransferase, EC 2.7.8.5
   CDP-1,2-diisotetradecanoylglycerol (12-methyl-tridecanoyl, iso-C14) + Glycerol 3-phosphate → CMP + proton + Phosphatidylglycerophosphate (12-methyltridecanoyl, iso-C14)  (cytosol)
   Genes: 511680.4.peg.1300 or 511680.4.peg.160
   MetaNetX MNXR28718

25. isotetradecanoyl-glycerol-3-phosphate O-acyltransferase, EC 2.3.1.15
   Glycerol 3-phosphate + proton + fa1coa,Iso-C14:0 CoA Isotetradecanoyl-CoA → 1-isotetradecanoyl-sn-glycerol 3-phosphate (12-methyl-tridecanoyl, iso-C14) + Coenzyme A  (cytosol)
   Genes: 511680.4.peg.44
   MetaNetX MNXR28664

26. isopentadecanoyl-1-acylglycerol-3-phosphate O-acyltransferase, EC 2.3.1.51
   1-isopentadecanoyl-sn-glycerol 3-phosphate (13-methyl-tetradecanoyl, iso-C15) + fa3coa,Iso-C15:0 CoA Isopentadecanoyl-CoA → Coenzyme A + proton + 1,2-diisopentadecanoyl-sn-glycerol 3-phosphate (13-methyl-tetradecanoyl, iso-C15)  (cytosol)
   Genes: 511680.4.peg.1026 or 511680.4.peg.2058 or (511680.4.peg.740 and 511680.4.peg.743) or 511680.4.peg.775
   MetaNetX MNXR28674

27. isopentadecanoyl-phosphatidate cytidylyltransferase, EC 2.7.7.41
   CTP + proton + 1,2-diisopentadecanoyl-sn-glycerol 3-phosphate (13-methyl-tetradecanoyl, iso-C15) → CDP-1,2-diisopentadecanoylglycerol (13-methyl-tetradecanoyl, iso-C15) + Diphosphate  (cytosol)
   Genes: 511680.4.peg.185
   MetaNetX MNXR80504

28. isopentadecanoyl-CDPdiacylglycerolsn-glycerol-3-phosphate 3-phosphatidyltransferase, EC 2.7.8.5
   CDP-1,2-diisopentadecanoylglycerol (13-methyl-tetradecanoyl, iso-C15) + Glycerol 3-phosphate → CMP + proton + Phosphatidylglycerophosphate (13-methyltetradecanoyl, iso-C15)  (cytosol)
   Genes: 511680.4.peg.1300 or 511680.4.peg.160
   MetaNetX MNXR28719

29. isopentadecanoyl-glycerol-3-phosphate O-acyltransferase, EC 2.3.1.15
   Glycerol 3-phosphate + proton + fa3coa,Iso-C15:0 CoA Isopentadecanoyl-CoA → 1-isopentadecanoyl-sn-glycerol 3-phosphate (13-methyl-tetradecanoyl, iso-C15) + Coenzyme A  (cytosol)
   Genes: 511680.4.peg.44
   MetaNetX MNXR28665

30. isoheptadecanoyl-1-acylglycerol-3-phosphate O-acyltransferase, EC 2.3.1.51
   1-isoheptadecanoyl-sn-glycerol 3-phosphate (15-methyl-hexadecanoyl, iso-C17) + fa11coa, Iso-C17:0 CoA Isoheptadecanoyl-CoA → Coenzyme A + 1,2-diisoheptadecanoyl-sn-glycerol 3-phosphate (15-methyl-hexadecanoyl, iso-C17)  (cytosol)
   Genes: 511680.4.peg.1026 or 511680.4.peg.2058 or (511680.4.peg.740 and 511680.4.peg.743) or 511680.4.peg.775
   MetaNetX MNXR28672

31. isoheptadecanoyl-phosphatidate cytidylyltransferase, EC 2.7.7.41
   CTP + proton + 1,2-diisoheptadecanoyl-sn-glycerol 3-phosphate (15-methyl-hexadecanoyl, iso-C17) → CDP-1,2-diisoheptadecanoylglycerol (15-methyl-hexadecanoyl, iso-C17) + Diphosphate  (cytosol)
   Genes: 511680.4.peg.185
   MetaNetX MNXR80501

32. isoheptadecanoyl-CDPdiacylglycerolsn-glycerol-3-phosphate 3-phosphatidyltransferase, EC 2.7.8.5
   CDP-1,2-diisoheptadecanoylglycerol (15-methyl-hexadecanoyl, iso-C17) + Glycerol 3-phosphate → CMP + proton + Phosphatidylglycerophosphate (15-methyl-hexadecanoyl, iso-C17)  (cytosol)
   Genes: 511680.4.peg.1300 or 511680.4.peg.160
   MetaNetX MNXR28716

33. isoheptadecanoyl-glycerol-3-phosphate O-acyltransferase, EC 2.3.1.15
   Glycerol 3-phosphate + fa11coa, Iso-C17:0 CoA Isoheptadecanoyl-CoA → 1-isoheptadecanoyl-sn-glycerol 3-phosphate (15-methyl-hexadecanoyl, iso-C17) + Coenzyme A  (cytosol)
   Genes: 511680.4.peg.44
   MetaNetX MNXR28662

34. isohexadecanoyl-1-acylglycerol-3-phosphate O-acyltransferase, EC 2.3.1.51
   1-isohexadecanoyl-sn-glycerol 3-phosphate (14-methyl-pentadecanoyl, iso-C16) + fa6coa,Iso-C16:0 CoA Isohexadecanoyl-CoA → Coenzyme A + proton + 1,2-diisohexadecanoyl-sn-glycerol 3-phosphate (14-methyl-pentadecanoyl, iso-C16)  (cytosol)
   Genes: 511680.4.peg.1026 or 511680.4.peg.2058 or (511680.4.peg.740 and 511680.4.peg.743) or 511680.4.peg.775
   MetaNetX MNXR28676

35. isohexadecanoyl-phosphatidate cytidylyltransferase, EC 2.7.7.41
   CTP + proton + 1,2-diisohexadecanoyl-sn-glycerol 3-phosphate (14-methyl-pentadecanoyl, iso-C16) → CDP-1,2-diisohexadecanoylglycerol (14-methyl-pentadecanoyl, iso-C16) + Diphosphate  (cytosol)
   Genes: 511680.4.peg.185
   MetaNetX MNXR80506

36. isohexadecanoyl-CDPdiacylglycerolsn-glycerol-3-phosphate 3-phosphatidyltransferase, EC 2.7.8.5
   CDP-1,2-diisohexadecanoylglycerol (14-methyl-pentadecanoyl, iso-C16) + Glycerol 3-phosphate → CMP + proton + Phosphatidylglycerophosphate (14-methylpentadecanoyl, iso-C16)  (cytosol)
   Genes: 511680.4.peg.1300 or 511680.4.peg.160
   MetaNetX MNXR28721

37. isohexadecanoyl-glycerol-3-phosphate O-acyltransferase, EC 2.3.1.15
   Glycerol 3-phosphate + proton + fa6coa,Iso-C16:0 CoA Isohexadecanoyl-CoA → 1-isohexadecanoyl-sn-glycerol 3-phosphate (14-methyl-pentadecanoyl, iso-C16) + Coenzyme A  (cytosol)
   Genes: 511680.4.peg.44
   MetaNetX MNXR28667

38. anteisopentadecanoyl-1-acylglycerol-3-phosphate O-acyltransferase, EC 2.3.1.51
   1-anteisopentadecanoyl-sn-glycerol 3-phosphate (12-methyl-tetradecanoyl, anteiso-C15) + fa4coa,Anteiso-C15:0 CoA Anteisopentadecanoyl-CoA → Coenzyme A + proton + 1,2-dianteisopentadecanoyl-sn-glycerol 3-phosphate (12-methyl-tetradecanoyl, anteiso-C15)  (cytosol)
   Genes: 511680.4.peg.1026 or 511680.4.peg.2058 or (511680.4.peg.740 and 511680.4.peg.743) or 511680.4.peg.775
   MetaNetX MNXR28675

39. anteisopentadecanoyl-phosphatidate cytidylyltransferase, EC 2.7.7.41
   CTP + proton + 1,2-dianteisopentadecanoyl-sn-glycerol 3-phosphate (12-methyl-tetradecanoyl, anteiso-C15) → CDP-1,2-dianteisopentadecanoylglycerol (12-methyl-tetradecanoyl, anteiso-C15) + Diphosphate  (cytosol)
   Genes: 511680.4.peg.185
   MetaNetX MNXR80505

40. anteisopentadecanoyl-CDPdiacylglycerolsn-glycerol-3-phosphate 3-phosphatidyltransferase, EC 2.7.8.5
   CDP-1,2-dianteisopentadecanoylglycerol (12-methyl-tetradecanoyl, anteiso-C15) + Glycerol 3-phosphate → CMP + proton + Phosphatidylglycerophosphate (12-methyl-tetradecanoyl, anteiso-C15)  (cytosol)
   Genes: 511680.4.peg.1300 or 511680.4.peg.160
   MetaNetX MNXR28720

41. anteisopentadecanoyl-glycerol-3-phosphate O-acyltransferase, EC 2.3.1.15
   fa4coa,Anteiso-C15:0 CoA Anteisopentadecanoyl-CoA + Glycerol 3-phosphate + proton → 1-anteisopentadecanoyl-sn-glycerol 3-phosphate (12-methyl-tetradecanoyl, anteiso-C15) + Coenzyme A  (cytosol)
   Genes: 511680.4.peg.44
   MetaNetX MNXR28666

42. anteisoheptadecanoyl-1-acylglycerol-3-phosphate O-acyltransferase, EC 2.3.1.51
   1-anteisoheptadecanoyl-sn-glycerol 3-phosphate (14-methyl-hexadecanoyl, anteiso-C17) + fa12coa,Anteiso-C17:0 CoA Anteisoheptadecanoyl-CoA → Coenzyme A + 1,2-dianteisoheptadecanoyl-sn-glycerol 3-phosphate (14-methyl-hexadecanoyl, anteiso-C17)  (cytosol)
   Genes: 511680.4.peg.1026 or 511680.4.peg.2058 or (511680.4.peg.740 and 511680.4.peg.743) or 511680.4.peg.775
   MetaNetX MNXR28671

43. anteisoheptadecanoyl-phosphatidate cytidylyltransferase, EC 2.7.7.41
   CTP + proton + 1,2-dianteisoheptadecanoyl-sn-glycerol 3-phosphate (14-methyl-hexadecanoyl, anteiso-C17) → CDP-1,2-dianteisoheptadecanoylglycerol (14-methyl-hexadecanoyl, anteiso-C17) + Diphosphate  (cytosol)
   Genes: 511680.4.peg.185
   MetaNetX MNXR80502

44. anteisoheptadecanoyl-CDPdiacylglycerolsn-glycerol-3-phosphate 3-phosphatidyltransferase, EC 2.7.8.5
   CDP-1,2-dianteisoheptadecanoylglycerol (14-methyl-hexadecanoyl, anteiso-C17) + Glycerol 3-phosphate → CMP + proton + Phosphatidylglycerophosphate (14-methyl-hexadecanoyl, anteiso-C17)  (cytosol)
   Genes: 511680.4.peg.1300 or 511680.4.peg.160
   MetaNetX MNXR28717

45. anteisoheptadecanoyl-glycerol-3-phosphate O-acyltransferase, EC 2.3.1.15
   fa12coa,Anteiso-C17:0 CoA Anteisoheptadecanoyl-CoA + Glycerol 3-phosphate → 1-anteisoheptadecanoyl-sn-glycerol 3-phosphate (14-methyl-hexadecanoyl, anteiso-C17) + Coenzyme A  (cytosol)
   Genes: 511680.4.peg.44
   MetaNetX MNXR28663

46. myristoyl-cardiolipin synthase, EC 2.7.8.-
   2 Phosphatidylglycerol (ditetradecanoyl, n-C14:0) ⇌ cardiolipin (tetratetradecanoyl, n-C14:0) + Glycerol  (cytosol)
   Genes: 511680.4.peg.1779
   MetaNetX MNXR94338

47. palmitoyl-cardiolipin synthase, EC 2.7.8.-
   2 Phosphatidylglycerol (dihexadecanoyl, n-C16:0) ⇌ cardiolipin (tetrahexadecanoyl, n-C16:0) + Glycerol  (cytosol)
   Genes: 511680.4.peg.1779
   MetaNetX MNXR80553

48. stearoyl-cardiolipin synthase, EC 2.7.8.-
   2 Phosphatidylglycerol (dioctadecanoyl, n-C18:0) ⇌ cardiolipin (tetraoctadecanoyl, n-C18:0) + Glycerol  (cytosol)
   Genes: 511680.4.peg.1779
   MetaNetX MNXR80555

49. anteisopentadecanoyl-cardiolipin synthase, EC 2.7.8.-
   2 Phosphatidylglycerol (12-methyl-tetradecanoyl, anteiso-C15) ⇌ cardiolipin (12-methyl-tetradecanoyl, anteiso-C15) + Glycerol  (cytosol)
   Genes: 511680.4.peg.1779
   MetaNetX MNXR80560

50. anteisoheptadecanoyl-cardiolipin synthase, EC 2.7.8.-
   2 Phosphatidylglycerol (14-methyl-hexadecanoyl, anteiso-C17) ⇌ cardiolipin (14-methyl-hexadecanoyl, anteiso-C17) + Glycerol  (cytosol)
   Genes: 511680.4.peg.1779
   MetaNetX MNXR80557

51. isotetradecanoyl-cardiolipin synthase, EC 2.7.8.-
   2 Phosphatidylglycerol (12-methyltridecanoyl, iso-C14) ⇌ cardiolipin (12-methyl-tridecanoyl, iso-C14) + Glycerol  (cytosol)
   Genes: 511680.4.peg.1779
   MetaNetX MNXR80558

52. isopentadecanoyl-cardiolipin synthase, EC 2.7.8.-
   2 Phosphatidylglycerol (13-methyltetradecanoyl, iso-C15) ⇌ cardiolipin (13-methyl-tetradecanoyl, iso-C15) + Glycerol  (cytosol)
   Genes: 511680.4.peg.1779
   MetaNetX MNXR80559

53. isohexadecanoyl-cardiolipin synthase, EC 2.7.8.-
   2 Phosphatidylglycerol (14-methylpentadecanoyl, iso-C16) ⇌ cardiolipin (14-methyl-pentadecanoyl, iso-C16) + Glycerol  (cytosol)
   Genes: 511680.4.peg.1779
   MetaNetX MNXR80561

54. isoheptadecanoyl-cardiolipin synthase, EC 2.7.8.-
   2 Phosphatidylglycerol (15-methyl-hexadecanoyl, iso-C17) ⇌ cardiolipin (15-methyl-hexadecanoyl, iso-C17) + Glycerol  (cytosol)
   Genes: 511680.4.peg.1779
   MetaNetX MNXR80556

55. Glycerol dehydrogenase, EC 1.1.1.6
   Glycerol + Nicotinamide adenine dinucleotide → glycerone + proton + Nicotinamide adenine dinucleotide - reduced  (cytosol)
   Genes: 511680.4.peg.1040 or 511680.4.peg.203
   MetaNetX MNXR69172

56. Glycerol Kinase, EC 2.7.1.30
   ATP + Glycerol → ADP + Glycerol 3-phosphate + proton  (cytosol)
   Genes: 511680.4.peg.1781
   Rhea 21647; KEGG R00847; MetaNetX MNXR100348

57. glycerol-3-phosphate acyltransferase (C12:0), EC 2.3.1.15
   Dodecanoyl-ACP (n-C12:0ACP) + Glycerol 3-phosphate → 1-acyl-sn-glycerol 3-phosphate(2-) + acyl carrier protein  (cytosol)
   Genes: 511680.4.peg.44
   MetaNetX MNXR55513

58. 1-tetradecanoyl-sn-glycerol 3-phosphate O-acyltransferase (n-C12:0), EC 2.3.1.51
   1-acyl-sn-glycerol 3-phosphate(2-) + Dodecanoyl-ACP (n-C12:0ACP) → acyl carrier protein + 1,2-didodecanoyl-sn-glycerol 3-phosphate  (cytosol)
   Genes: 511680.4.peg.1026 or 511680.4.peg.2058 or (511680.4.peg.740 and 511680.4.peg.743) or 511680.4.peg.775
   MetaNetX MNXR68311

59. CDP-diacylglycerol synthetase (n-C12:0), EC 2.7.7.41
   CTP + proton + 1,2-didodecanoyl-sn-glycerol 3-phosphate → CDP-1,2-didodecanoylglycerol + Diphosphate  (cytosol)
   Genes: 511680.4.peg.185
   MetaNetX MNXR68647

60. Phosphatidylglycerol synthase (n-C12:0), EC 2.7.8.5
   CDP-1,2-didodecanoylglycerol + Glycerol 3-phosphate → CMP + proton + Phosphatidylglycerophosphate (didodecanoyl, n-C12:0)  (cytosol)
   Genes: 511680.4.peg.1300 or 511680.4.peg.160
   MetaNetX MNXR69692

61. Lysophospholipase L1 (2-acylglycerophosphotidate, n-C12:0), EC 3.1.1.5
   1-acyl-sn-glycerol 3-phosphate(2-) + Water → laurate + Glycerol 3-phosphate + proton  (cytosol)
   Genes: 511680.4.peg.564
   MetaNetX MNXR3269

62. glycerol-3-phosphate acyltransferase (C14:0), EC 2.3.1.15
   Glycerol 3-phosphate + Myristoyl-ACP (n-C14:0ACP) → 1-tetradecanoyl-sn-glycerol 3-phosphate + acyl carrier protein  (cytosol)
   Genes: 511680.4.peg.44
   MetaNetX MNXR69065

63. 1-tetradecanoyl-sn-glycerol 3-phosphate O-acyltransferase (n-C14:0), EC 2.3.1.51
   1-tetradecanoyl-sn-glycerol 3-phosphate + Myristoyl-ACP (n-C14:0ACP) → acyl carrier protein + 1,2-ditetradecanoyl-sn-glycerol 3-phosphate  (cytosol)
   Genes: 511680.4.peg.1026 or 511680.4.peg.2058 or (511680.4.peg.740 and 511680.4.peg.743) or 511680.4.peg.775
   MetaNetX MNXR81582

64. Lysophospholipase L1 (2-acylglycerophosphotidate, n-C14:0), EC 3.1.1.5
   1-tetradecanoyl-sn-glycerol 3-phosphate + Water → Glycerol 3-phosphate + proton + tetradecanoate (n-C14:0)  (cytosol)
   Genes: 511680.4.peg.564
   MetaNetX MNXR3270

65. glycerol-3-phosphate acyltransferase (C14:1), EC 2.3.1.15
   Glycerol 3-phosphate + cis-tetradec-7-enoyl-[acyl-carrier protein] (n-C14:1) → 1-tetradec-7-enoyl-sn-glycerol 3-phosphate + acyl carrier protein  (cytosol)
   Genes: 511680.4.peg.44
   MetaNetX MNXR69066

66. 1-tetradec-7-enoyl-sn-glycerol 3-phosphate O-acyltransferase (n-C14:1), EC 2.3.1.51
   1-tetradec-7-enoyl-sn-glycerol 3-phosphate + cis-tetradec-7-enoyl-[acyl-carrier protein] (n-C14:1) → acyl carrier protein + 1,2-ditetradec-7-enoyl-sn-glycerol 3-phosphate  (cytosol)
   Genes: 511680.4.peg.1026 or 511680.4.peg.2058 or (511680.4.peg.740 and 511680.4.peg.743) or 511680.4.peg.775
   MetaNetX MNXR68313

67. CDP-diacylglycerol synthetase (n-C14:1), EC 2.7.7.41
   CTP + proton + 1,2-ditetradec-7-enoyl-sn-glycerol 3-phosphate → CDP-1,2-ditetradec-7-enoylglycerol + Diphosphate  (cytosol)
   Genes: 511680.4.peg.185
   MetaNetX MNXR68649

68. Phosphatidylglycerol synthase (n-C14:1), EC 2.7.8.5
   CDP-1,2-ditetradec-7-enoylglycerol + Glycerol 3-phosphate → CMP + proton + Phosphatidylglycerophosphate (ditetradec-7-enoyl, n-C14:1)  (cytosol)
   Genes: 511680.4.peg.1300 or 511680.4.peg.160
   MetaNetX MNXR69694

69. Lysophospholipase L1 (2-acylglycerophosphotidate, n-C14:1), EC 3.1.1.5
   1-tetradec-7-enoyl-sn-glycerol 3-phosphate + Water → Glycerol 3-phosphate + proton + tetradecenoate (n-C14:1)  (cytosol)
   Genes: 511680.4.peg.564
   MetaNetX MNXR69333

70. glycerol-3-phosphate acyltransferase (C16:0), EC 2.3.1.15
   Glycerol 3-phosphate + Palmitoyl-ACP (n-C16:0ACP) → 1-hexadecanoyl-sn-glycerol 3-phosphate + acyl carrier protein  (cytosol)
   Genes: 511680.4.peg.44
   MetaNetX MNXR69067

71. 1-hexadecanoyl-sn-glycerol 3-phosphate O-acyltransferase (n-C16:0), EC 2.3.1.51
   1-hexadecanoyl-sn-glycerol 3-phosphate + Palmitoyl-ACP (n-C16:0ACP) → acyl carrier protein + 1,2-dihexadecanoyl-sn-glycerol 3-phosphate  (cytosol)
   Genes: 511680.4.peg.1026 or 511680.4.peg.2058 or (511680.4.peg.740 and 511680.4.peg.743) or 511680.4.peg.775
   MetaNetX MNXR81583

72. Lysophospholipase L1 (2-acylglycerophosphotidate, n-C16:0), EC 3.1.1.5
   1-hexadecanoyl-sn-glycerol 3-phosphate + Water → Glycerol 3-phosphate + proton + Hexadecanoate (n-C16:0)  (cytosol)
   Genes: 511680.4.peg.564
   MetaNetX MNXR69334

73. glycerol-3-phosphate acyltransferase (C16:1), EC 2.3.1.15
   Glycerol 3-phosphate + cis-hexadec-9-enoyl-[acyl-carrier protein] (n-C16:1) → 1-hexadec-9-enoyl-sn-glycerol 3-phosphate + acyl carrier protein  (cytosol)
   Genes: 511680.4.peg.44
   MetaNetX MNXR82925

74. 1-hexadec-7-enoyl-sn-glycerol 3-phosphate O-acyltransferase (n-C16:1), EC 2.3.1.51
   1-hexadec-9-enoyl-sn-glycerol 3-phosphate + cis-hexadec-9-enoyl-[acyl-carrier protein] (n-C16:1) → acyl carrier protein + 1,2-dihexadec-9-enoyl-sn-glycerol 3-phosphate  (cytosol)
   Genes: 511680.4.peg.1026 or 511680.4.peg.2058 or (511680.4.peg.740 and 511680.4.peg.743) or 511680.4.peg.775
   MetaNetX MNXR81585

75. CDP-diacylglycerol synthetase (n-C16:1), EC 2.7.7.41
   CTP + proton + 1,2-dihexadec-9-enoyl-sn-glycerol 3-phosphate → CDP-1,2-dihexadec-9-enoylglycerol + Diphosphate  (cytosol)
   Genes: 511680.4.peg.185
   MetaNetX MNXR68652

76. Phosphatidylglycerol synthase (n-C16:1), EC 2.7.8.5
   CDP-1,2-dihexadec-9-enoylglycerol + Glycerol 3-phosphate → CMP + proton + Phosphatidylglycerophosphate (dihexadec-9-enoyl, n-C16:1)  (cytosol)
   Genes: 511680.4.peg.1300 or 511680.4.peg.160
   MetaNetX MNXR69697

77. Lysophospholipase L1 (2-acylglycerophosphotidate, n-C16:1), EC 3.1.1.5
   1-hexadec-9-enoyl-sn-glycerol 3-phosphate + Water → Glycerol 3-phosphate + proton + Hexadecenoate (n-C16:1)  (cytosol)
   Genes: 511680.4.peg.564
   MetaNetX MNXR80380

78. glycerol-3-phosphate acyltransferase (C18:0), EC 2.3.1.15
   Glycerol 3-phosphate + Octadecanoyl-ACP (n-C18:0ACP) → 1-octadecanoyl-sn-glycerol 3-phosphate + acyl carrier protein  (cytosol)
   Genes: 511680.4.peg.44
   MetaNetX MNXR82926

79. 1-octadecanoyl-sn-glycerol 3-phosphate O-acyltransferase (n-C18:0), EC 2.3.1.51
   1-octadecanoyl-sn-glycerol 3-phosphate + Octadecanoyl-ACP (n-C18:0ACP) → acyl carrier protein + 1,2-dioctadecanoyl-sn-glycerol 3-phosphate  (cytosol)
   Genes: 511680.4.peg.1026 or 511680.4.peg.2058 or (511680.4.peg.740 and 511680.4.peg.743) or 511680.4.peg.775
   MetaNetX MNXR81586

80. Lysophospholipase L1 (2-acylglycerophosphotidate, n-C18:0), EC 3.1.1.5
   1-octadecanoyl-sn-glycerol 3-phosphate + Water → Glycerol 3-phosphate + proton + octadecanoate (n-C18:0)  (cytosol)
   Genes: 511680.4.peg.564
   MetaNetX MNXR69336

81. glycerol-3-phosphate acyltransferase (C18:1), EC 2.3.1.15
   Glycerol 3-phosphate + cis-octadec-11-enoyl-[acyl-carrier protein] (n-C18:1) → 1-octadec-11-enoyl-sn-glycerol 3-phosphate + acyl carrier protein  (cytosol)
   Genes: 511680.4.peg.44
   MetaNetX MNXR82928

82. 1-octadec-7-enoyl-sn-glycerol 3-phosphate O-acyltransferase (n-C18:1), EC 2.3.1.51
   1-octadec-11-enoyl-sn-glycerol 3-phosphate + cis-octadec-11-enoyl-[acyl-carrier protein] (n-C18:1) → acyl carrier protein + 1,2-dioctadec-11-enoyl-sn-glycerol 3-phosphate  (cytosol)
   Genes: 511680.4.peg.1026 or 511680.4.peg.2058 or (511680.4.peg.740 and 511680.4.peg.743) or 511680.4.peg.775
   MetaNetX MNXR81588

83. CDP-diacylglycerol synthetase (n-C18:1), EC 2.7.7.41
   CTP + proton + 1,2-dioctadec-11-enoyl-sn-glycerol 3-phosphate → CDP-1,2-dioctadec-11-enoylglycerol + Diphosphate  (cytosol)
   Genes: 511680.4.peg.185
   MetaNetX MNXR68654

84. Phosphatidylglycerol synthase (n-C18:1), EC 2.7.8.5
   CDP-1,2-dioctadec-11-enoylglycerol + Glycerol 3-phosphate → CMP + proton + Phosphatidylglycerophosphate (dioctadec-11-enoyl, n-C18:1)  (cytosol)
   Genes: 511680.4.peg.1300 or 511680.4.peg.160
   MetaNetX MNXR69699

85. Lysophospholipase L1 (2-acylglycerophosphotidate, n-C18:1), EC 3.1.1.5
   1-octadec-11-enoyl-sn-glycerol 3-phosphate + Water → Glycerol 3-phosphate + proton + octadecenoate (n-C18:1)  (cytosol)
   Genes: 511680.4.peg.564
   MetaNetX MNXR69337

86. Glycerol-3-Phosphate Dehydrogenase (NAD), EC 1.1.1.94
   Glycerol 3-phosphate + Nicotinamide adenine dinucleotide ⇌ Dihydroxyacetone phosphate + proton + Nicotinamide adenine dinucleotide - reduced  (cytosol)
   Genes: 511680.4.peg.1561
   MetaNetX MNXR2438

87. glycerol-3-phosphate dehydrogenase (NADP), EC 1.1.1.94
   Glycerol 3-phosphate + Nicotinamide adenine dinucleotide phosphate → Dihydroxyacetone phosphate + proton + Nicotinamide adenine dinucleotide phosphate - reduced  (cytosol)
   Genes: 511680.4.peg.1561
   Rhea 11099; KEGG R00844; MetaNetX MNXR99877

88. Glycerophosphodiester Phosphodiesterase (Glycerophosphocholine), EC 3.1.4.2, 3.1.4.46
   sn-Glycero-3-phosphocholine + Water → Choline + Glycerol 3-phosphate + proton  (cytosol)
   Genes: 511680.4.peg.1654
   Rhea 16064; KEGG R01030; MetaNetX MNXR100410

89. Lysophospholipase L1 (2-acylglycerophosphoethanolamine, n-C12:0), EC 3.1.1.5
   1-Acyl-sn-glycero-3-phosphoethanolamine (n-C12:0) + Water → laurate + sn-Glycero-3-phosphoethanolamine + proton  (cytosol)
   Genes: 511680.4.peg.564
   MetaNetX MNXR94194

90. Glycerophosphodiester phosphodiesterase (Glycerophosphoethanolamine), EC 3.1.4.46
   sn-Glycero-3-phosphoethanolamine + Water → Ethanolamine + Glycerol 3-phosphate + proton  (cytosol)
   Genes: 511680.4.peg.1654
   MetaNetX MNXR2803

91. Lysophospholipase L1 (2-acylglycerophosphoethanolamine, n-C14:0), EC 3.1.1.5
   1-Acyl-sn-glycero-3-phosphoethanolamine (n-C14:0) + Water → sn-Glycero-3-phosphoethanolamine + proton + tetradecanoate (n-C14:0)  (cytosol)
   Genes: 511680.4.peg.564
   MetaNetX MNXR3277

92. Lysophospholipase L1 (2-acylglycerophosphoethanolamine, n-C14:1), EC 3.1.1.5
   1-Acyl-sn-glycero-3-phosphoethanolamine (n-C14:1) + Water → sn-Glycero-3-phosphoethanolamine + proton + tetradecenoate (n-C14:1)  (cytosol)
   Genes: 511680.4.peg.564
   MetaNetX MNXR94195

93. Lysophospholipase L1 (2-acylglycerophosphoethanolamine, n-C16:0), EC 3.1.1.5
   1-Acyl-sn-glycero-3-phosphoethanolamine (n-C16:0) + Water → sn-Glycero-3-phosphoethanolamine + proton + Hexadecanoate (n-C16:0)  (cytosol)
   Genes: 511680.4.peg.564
   MetaNetX MNXR3279

94. Lysophospholipase L1 (2-acylglycerophosphoethanolamine, n-C16:1), EC 3.1.1.5
   1-Acyl-sn-glycero-3-phosphoethanolamine (n-C16:1) + Water → sn-Glycero-3-phosphoethanolamine + proton + Hexadecenoate (n-C16:1)  (cytosol)
   Genes: 511680.4.peg.564
   MetaNetX MNXR94196

95. Lysophospholipase L1 (2-acylglycerophosphoethanolamine, n-C18:0), EC 3.1.1.5
   1-Acyl-sn-glycero-3-phosphoethanolamine (n-C18:0) + Water → sn-Glycero-3-phosphoethanolamine + proton + octadecanoate (n-C18:0)  (cytosol)
   Genes: 511680.4.peg.564
   MetaNetX MNXR80382

96. Lysophospholipase L1 (2-acylglycerophosphoethanolamine, n-C18:1), EC 3.1.1.5
   1-Acyl-sn-glycero-3-phosphoethanolamine (n-C18:1) + Water → sn-Glycero-3-phosphoethanolamine + proton + octadecenoate (n-C18:1)  (cytosol)
   Genes: 511680.4.peg.564
   MetaNetX MNXR80383

97. Lysophospholipase L1 (2-acylglycerophosphoglycerol, n-C12:0), EC 3.1.1.5
   1-Acyl-sn-glycero-3-phosphoglycerol (n-C12:0) + Water → laurate + Glycerophosphoglycerol + proton  (cytosol)
   Genes: 511680.4.peg.564
   MetaNetX MNXR94197

98. Glycerophosphodiester phosphodiesterase (Glycerophosphoglycerol), EC 3.1.4.46
   Glycerophosphoglycerol + Water → Glycerol 3-phosphate + Glycerol + proton  (cytosol)
   Genes: 511680.4.peg.1654
   MetaNetX MNXR69183

99. Lysophospholipase L1 (2-acylglycerophosphoglycerol, n-C14:0), EC 3.1.1.5
   1-Acyl-sn-glycero-3-phosphoglycerol (n-C14:0) + Water → Glycerophosphoglycerol + proton + tetradecanoate (n-C14:0)  (cytosol)
   Genes: 511680.4.peg.564
   MetaNetX MNXR94198

100. Lysophospholipase L1 (2-acylglycerophosphoglycerol, n-C14:1), EC 3.1.1.5
   1-Acyl-sn-glycero-3-phosphoglycerol (n-C14:1) + Water → Glycerophosphoglycerol + proton + tetradecenoate (n-C14:1)  (cytosol)
   Genes: 511680.4.peg.564
   MetaNetX MNXR94199

101. Lysophospholipase L1 (2-acylglycerophosphoglycerol, n-C16:0), EC 3.1.1.5
   1-Acyl-sn-glycero-3-phosphoglycerol (n-C16:0) + Water → Glycerophosphoglycerol + proton + Hexadecanoate (n-C16:0)  (cytosol)
   Genes: 511680.4.peg.564
   MetaNetX MNXR94200

102. Lysophospholipase L1 (2-acylglycerophosphoglycerol, n-C16:1), EC 3.1.1.5
   1-Acyl-sn-glycero-3-phosphoglycerol (n-C16:1) + Water → Glycerophosphoglycerol + proton + Hexadecenoate (n-C16:1)  (cytosol)
   Genes: 511680.4.peg.564
   MetaNetX MNXR94201

103. Lysophospholipase L1 (2-acylglycerophosphoglycerol, n-C18:0), EC 3.1.1.5
   1-Acyl-sn-glycero-3-phosphoglycerol (n-C18:0) + Water → Glycerophosphoglycerol + proton + octadecanoate (n-C18:0)  (cytosol)
   Genes: 511680.4.peg.564
   MetaNetX MNXR94202

104. Lysophospholipase L1 (2-acylglycerophosphoglycerol, n-C18:1), EC 3.1.1.5
   1-Acyl-sn-glycero-3-phosphoglycerol (n-C18:1) + Water → Glycerophosphoglycerol + proton + octadecenoate (n-C18:1)  (cytosol)
   Genes: 511680.4.peg.564
   MetaNetX MNXR69346

105. Lysophospholipase L2 (2-acylglycerophosphotidate, n-C12:0), EC 3.1.1.5
   2-dodecanoyl-sn-glycerol 3-phosphate + Water → laurate + Glycerol 3-phosphate + 2 proton  (cytosol)
   Genes: 511680.4.peg.564
   MetaNetX MNXR69347

106. Lysophospholipase L2 (2-acylglycerophosphotidate, n-C14:0), EC 3.1.1.5
   2-tetradecanoyl-sn-glycerol 3-phosphate + Water → Glycerol 3-phosphate + 2 proton + tetradecanoate (n-C14:0)  (cytosol)
   Genes: 511680.4.peg.564
   MetaNetX MNXR69348

107. Lysophospholipase L2 (2-acylglycerophosphotidate, n-C14:1), EC 3.1.1.5
   2-tetradec-7-enoyl-sn-glycerol 3-phosphate + Water → Glycerol 3-phosphate + 2 proton + tetradecenoate (n-C14:1)  (cytosol)
   Genes: 511680.4.peg.564
   MetaNetX MNXR69349

108. Lysophospholipase L2 (2-acylglycerophosphotidate, n-C16:0), EC 3.1.1.5
   2-hexadecanoyl-sn-glycerol 3-phosphate + Water → Glycerol 3-phosphate + 2 proton + Hexadecanoate (n-C16:0)  (cytosol)
   Genes: 511680.4.peg.564
   MetaNetX MNXR83224

109. Lysophospholipase L2 (2-acylglycerophosphotidate, n-C16:1), EC 3.1.1.5
   2-hexadec-9-enoyl-sn-glycerol 3-phosphate + Water → Glycerol 3-phosphate + 2 proton + Hexadecenoate (n-C16:1)  (cytosol)
   Genes: 511680.4.peg.564
   MetaNetX MNXR80385

110. Lysophospholipase L2 (2-acylglycerophosphotidate, n-C18:0), EC 3.1.1.5
   2-octadecanoyl-sn-glycerol 3-phosphate + Water → Glycerol 3-phosphate + 2 proton + octadecanoate (n-C18:0)  (cytosol)
   Genes: 511680.4.peg.564
   MetaNetX MNXR83225

111. Lysophospholipase L2 (2-acylglycerophosphotidate, n-C18:1), EC 3.1.1.5
   2-octadec-11-enoyl-sn-glycerol 3-phosphate + Water → Glycerol 3-phosphate + 2 proton + octadecenoate (n-C18:1)  (cytosol)
   Genes: 511680.4.peg.564
   MetaNetX MNXR69352

112. Lysophospholipase L2 (2-acylglycerophosphoethanolamine, n-C12:0), EC 3.1.1.5
   2-Acyl-sn-glycero-3-phosphoethanolamine (n-C12:0) + Water → laurate + sn-Glycero-3-phosphoethanolamine + proton  (cytosol)
   Genes: 511680.4.peg.564
   MetaNetX MNXR94217

113. Lysophospholipase L2 (2-acylglycerophosphoethanolamine, n-C14:0), EC 3.1.1.5
   2-Acyl-sn-glycero-3-phosphoethanolamine (n-C14:0) + Water → sn-Glycero-3-phosphoethanolamine + proton + tetradecanoate (n-C14:0)  (cytosol)
   Genes: 511680.4.peg.564
   MetaNetX MNXR3312

114. Lysophospholipase L2 (2-acylglycerophosphoethanolamine, n-C14:1), EC 3.1.1.5
   2-Acyl-sn-glycero-3-phosphoethanolamine (n-C14:1) + Water → sn-Glycero-3-phosphoethanolamine + proton + tetradecenoate (n-C14:1)  (cytosol)
   Genes: 511680.4.peg.564
   MetaNetX MNXR94218

115. Lysophospholipase L2 (2-acylglycerophosphoethanolamine, n-C16:0), EC 3.1.1.5
   2-Acyl-sn-glycero-3-phosphoethanolamine (n-C16:0) + Water → sn-Glycero-3-phosphoethanolamine + proton + Hexadecanoate (n-C16:0)  (cytosol)
   Genes: 511680.4.peg.564
   MetaNetX MNXR69370

116. Lysophospholipase L2 (2-acylglycerophosphoethanolamine, n-C16:1), EC 3.1.1.5
   2-Acyl-sn-glycero-3-phosphoethanolamine (n-C16:1) + Water → sn-Glycero-3-phosphoethanolamine + proton + Hexadecenoate (n-C16:1)  (cytosol)
   Genes: 511680.4.peg.564
   MetaNetX MNXR94219

117. Lysophospholipase L2 (2-acylglycerophosphoethanolamine, n-C18:0), EC 3.1.1.5
   2-Acyl-sn-glycero-3-phosphoethanolamine (n-C18:0) + Water → sn-Glycero-3-phosphoethanolamine + proton + octadecanoate (n-C18:0)  (cytosol)
   Genes: 511680.4.peg.564
   MetaNetX MNXR69371

118. Lysophospholipase L2 (2-acylglycerophosphoethanolamine, n-C18:1), EC 3.1.1.5
   2-Acyl-sn-glycero-3-phosphoethanolamine (n-C18:1) + Water → sn-Glycero-3-phosphoethanolamine + proton + octadecenoate (n-C18:1)  (cytosol)
   Genes: 511680.4.peg.564
   MetaNetX MNXR94220

119. Lysophospholipase L2 (2-acylglycerophosphoglycerol, n-C12:0), EC 3.1.1.5
   2-Acyl-sn-glycero-3-phosphoglycerol (n-C12:0) + Water → laurate + Glycerophosphoglycerol + proton  (cytosol)
   Genes: 511680.4.peg.564
   MetaNetX MNXR94221

120. Lysophospholipase L2 (2-acylglycerophosphoglycerol, n-C14:0), EC 3.1.1.5
   2-Acyl-sn-glycero-3-phosphoglycerol (n-C14:0) + Water → Glycerophosphoglycerol + proton + tetradecanoate (n-C14:0)  (cytosol)
   Genes: 511680.4.peg.564
   MetaNetX MNXR94222

121. Lysophospholipase L2 (2-acylglycerophosphoglycerol, n-C14:1), EC 3.1.1.5
   2-Acyl-sn-glycero-3-phosphoglycerol (n-C14:1) + Water → Glycerophosphoglycerol + proton + tetradecenoate (n-C14:1)  (cytosol)
   Genes: 511680.4.peg.564
   MetaNetX MNXR94223

122. Lysophospholipase L2 (2-acylglycerophosphoglycerol, n-C16:0), EC 3.1.1.5
   2-Acyl-sn-glycero-3-phosphoglycerol (n-C16:0) + Water → Glycerophosphoglycerol + proton + Hexadecanoate (n-C16:0)  (cytosol)
   Genes: 511680.4.peg.564
   MetaNetX MNXR94224

123. Lysophospholipase L2 (2-acylglycerophosphoglycerol, n-C16:1), EC 3.1.1.5
   2-Acyl-sn-glycero-3-phosphoglycerol (n-C16:1) + Water → Glycerophosphoglycerol + proton + Hexadecenoate (n-C16:1)  (cytosol)
   Genes: 511680.4.peg.564
   MetaNetX MNXR94225

124. Lysophospholipase L2 (2-acylglycerophosphoglycerol, n-C18:0), EC 3.1.1.5
   2-Acyl-sn-glycero-3-phosphoglycerol (n-C18:0) + Water → Glycerophosphoglycerol + proton + octadecanoate (n-C18:0)  (cytosol)
   Genes: 511680.4.peg.564
   MetaNetX MNXR94226

125. Lysophospholipase L2 (2-acylglycerophosphoglycerol, n-C18:1), EC 3.1.1.5
   2-Acyl-sn-glycero-3-phosphoglycerol (n-C18:1) + Water → Glycerophosphoglycerol + proton + octadecenoate (n-C18:1)  (cytosol)
   Genes: 511680.4.peg.564
   MetaNetX MNXR94227

Subsystem: Glycerophospholipid metabolism